Organism: Trichoderma atroviride IMI 206040. Proteins placed by automatic annotation (unreviewed entries).

Other members. Genes: TRIATDRAFT_300676 (G9NYR7)

Pathway: iron-sulfur cluster biosynthesis (cofactor biosynthesis) in Trichoderma atroviride IMI 206040.
